Viral life cycle - HIV-1 - Granulicella sp. WH15
KEGG pathway grw03250
Organism: Granulicella sp. WH15 (Prokaryotes > Bacteria > Acidobacteriota > Granulicella)
Derived from the reference map by orthology, which does not show that the pathway is active here.
Class: Genetic Information Processing > Information processing in viruses

## Genes
- FTO74_12290: peptidylprolyl isomerase [K03767; EC 5.2.1.8]
- FTO74_12295: peptidylprolyl isomerase [K03767; EC 5.2.1.8]
